# Ferroptosis - Aythya fuligula (tufted duck)
KEGG pathway aful04216
Organism: Aythya fuligula (tufted duck) (Eukaryotes > Animals > Birds > Anseriformes)
Genes are placed on KEGG's reference pathway by orthology. The organism may not use every step.
Class: Cellular Processes > Cell growth and death

Ferroptosis is a regulated form of cell death and characterized by a production of reactive oxygen species (ROS) from accumulated iron and lipid peroxidation. It can be induced by experimental compounds (e.g.,erastin, RSL3) or clinical drugs(e.g., sulfasalazine, sorafenib) in cancer cell and certain normal cells. It is involved in multiple physiological and pathological processes, such as cancer cell death, neurodegenerative disease, tissue damage and acute renal failure.

## Interactions and regulation (reference wiring, genes placed by orthology)
- Key: -> activation, -| inhibition, => induced expression, =| repressed expression, --- binding, -+- dissociation, ..> indirect effect, -/- lost interaction, ... state change.
- Erastin -| SLC7A11/116494038 [SLC7A11]
- Sorafenib (USAN/INN) -| SLC7A11/116494038 [SLC7A11]
- L-Glutamate -| SLC7A11/116494038 [SLC7A11]
- Sulfasalazine (USP/INN) -| SLC7A11/116494038 [SLC7A11]
- RSL3 -| GPX4
- Fe3+ --- 116492483 [TF]
- 116492483 [TF] --- TFRC
- TFRC --- 116492483 [TF]
- VDAC2/VDAC3 -> Hydroxyl radical/Hydrogen peroxide (indirect effect)
- CYBB -> Hydroxyl radical/Hydrogen peroxide (indirect effect)
- Fe3+ --- FTH1
- NCOA4 --- FTH1

## Genes
- 116494038: cystine/glutamate transporter-like isoform X1 [K13869]
- SLC7A11 (116489290): cystine/glutamate transporter [K13869]
- GCLC (116487647): glutamate--cysteine ligase catalytic subunit [K11204; EC 6.3.2.2]
- GCLM (116492007): glutamate--cysteine ligase regulatory subunit [K11205]
- GSS (116495911): glutathione synthetase [K21456; EC 6.3.2.3]
- GPX4 (116499031): phospholipid hydroperoxide glutathione peroxidase [K05361; EC 1.11.1.12]
- ACSL3 (116492353): long-chain-fatty-acid--CoA ligase 3 [K01897; EC 6.2.1.3]
- ACSL1 (116488866): long-chain-fatty-acid--CoA ligase 1 [K01897; EC 6.2.1.3]
- ACSL4 (116494297): long-chain-fatty-acid--CoA ligase 4 isoform X1 [K01897; EC 6.2.1.3]
- ACSL6 (116495017): long-chain-fatty-acid--CoA ligase 6 isoform X1 [K01897; EC 6.2.1.3]
- ACSL5 (116491486): long-chain-fatty-acid--CoA ligase 5 isoform X1 [K01897; EC 6.2.1.3]
- LPCAT3 (116501519): lysophospholipid acyltransferase 5 [K13515; EC 2.3.1.23, 2.3.1.-]
- SAT1 (116501893): diamine acetyltransferase 1 [K00657; EC 2.3.1.57]
- 116492483: ovotransferrin [K14736]
- TFRC (116492373): transferrin receptor protein 1 isoform X1 [K06503]
- STEAP3 (116490769): metalloreductase STEAP3 isoform X1 [K10142; EC 1.16.1.-]
- SLC39A8 (116488549): zinc transporter ZIP8 [K14714]
- SLC39A14 (116499323): zinc transporter ZIP14 [K14720]
- SLC40A1 (116490784): solute carrier family 40 member 1 [K14685]
- CP (116492316): ceruloplasmin [K13624; EC 1.16.3.1]
- FTH1 (116490218): ferritin heavy chain [K00522; EC 1.16.3.1]
- MAP1LC3C (116487947): microtubule-associated proteins 1A/1B light chain 3C [K10435]
- MAP1LC3B (116493961): microtubule-associated proteins 1A/1B light chain 3B [K10435]
- MAP1LC3A (116495769): microtubule-associated proteins 1A/1B light chain 3A [K10435]
- 116500058: microtubule-associated proteins 1A/1B light chain 3C-like [K10435]
- ATG5 (116487612): autophagy protein 5 [K08339]
- ATG7 (116493198): ubiquitin-like modifier-activating enzyme ATG7 isoform X1 [K08337]
- NCOA4 (116491209): nuclear receptor coactivator 4 isoform X1 [K09289]
- PRNP (116499357): major prion protein homolog [K05634]
- HMOX1 (116492951): heme oxygenase 1 [K00510; EC 1.14.14.18]
- VDAC2 (116491183): voltage-dependent anion-selective channel protein 2 isoform X1 [K15040]
- VDAC3 (116499351): voltage-dependent anion-selective channel protein 3 [K15041]
- CYBB (116498076): cytochrome b-245 heavy chain [K21421; EC 1.-.-.-]
